MapMan bin: Cell cycle organisation > mitosis and meiosis > meiotic recombination > meiotic crossover > FANCM-MHF DNA remodeling complex
Species: Utricularia gibba
Database: MapMan bin assignment (PLAZA 5.0)
Identifier: 13.3.5.5.4
Parent bin: Cell cycle organisation > mitosis and meiosis > meiotic recombination > meiotic crossover
Child terms with annotated genes: Cell cycle organisation > mitosis and meiosis > meiotic recombination > meiotic crossover > FANCM-MHF DNA remodeling complex > DNA translocase component FANCM (1); Cell cycle organisation > mitosis and meiosis > meiotic recombination > meiotic crossover > FANCM-MHF DNA remodeling complex > component MHF1 (1); Cell cycle organisation > mitosis and meiosis > meiotic recombination > meiotic crossover > FANCM-MHF DNA remodeling complex > component MHF2 (1)

Cell cycle organisation > mitosis and meiosis > meiotic recombination > meiotic crossover > FANCM-MHF DNA remodeling complex > DNA translocase component FANCM (1):
- unitig_747.g21475

Cell cycle organisation > mitosis and meiosis > meiotic recombination > meiotic crossover > FANCM-MHF DNA remodeling complex > component MHF1 (1):
unitig_747.g21321

Cell cycle organisation > mitosis and meiosis > meiotic recombination > meiotic crossover > FANCM-MHF DNA remodeling complex > component MHF2 (1):
- unitig_62.g23226
